Pogz
Organism: Rattus norvegicus (translated from human by orthology)
Evidence: text mining, prediction, high-throughput screens or automatic expansion of pathway diagrams; not curated as such by hand
Identifier: A0A0G2JY58

Text-mined or predicted regulation:
1. Cdk1 (Cyclin-dependent kinase 1) acts on Pogz [NetworKIN; PMID 17570479]
2. Gsk3b acts on Pogz [NetworKIN; PMID 17570479]
3. Mapk8 acts on Pogz [NetworKIN; PMID 17570479]
4. Tp53 (Cellular tumor antigen p53) regulates transcription of Pogz [PAZAR, DoRothEA confidence D; PMID 21394211]
5. Transcription factors without a cited paper, each regulates transcription of Pogz: A0A8I5ZMQ8, E2f4, Egr1, Ets1, Fos, Mitf, Tfap2c [PAZAR, DoRothEA confidence D]; A0A8I6AE94, Creb1, Elk1, Irf2, Znf740 [ReMap, DoRothEA confidence D]